Organism: Medicago truncatula
Source: PlantRegMap
Method: promoter motif matches that lie in conserved elements or pass the FunTFBS conservation filter

Targets with a functional binding site (FunTFBS) (43):
Medtr0063s0100, Medtr0137s0070, Medtr0340s0020, Medtr1g016410, Medtr1g028200, Medtr1g073190, Medtr1g079910, Medtr1g080210, Medtr1g096450, Medtr1g102590, Medtr2g020815, Medtr2g023730, Medtr2g031590, Medtr2g042145, Medtr2g042177, Medtr2g089795, Medtr2g091235, Medtr3g011360, Medtr3g064130, Medtr3g068215, Medtr3g072630, Medtr3g102980, Medtr3g104740, Medtr3g104930, Medtr4g017640,
Medtr4g027870, Medtr4g043630, Medtr4g065023, Medtr4g083140, Medtr4g085480, Medtr4g125260, Medtr4g127040, Medtr5g011800, Medtr5g025090, Medtr5g036080, Medtr6g009810, Medtr6g054150, Medtr6g055060, Medtr6g471080, Medtr6g471090, Medtr7g098280, Medtr8g030580, Medtr8g039910

Targets with a motif in a conserved element (102):
Medtr3g019340, Medtr8g095150, Medtr2g018890, Medtr5g079840, Medtr7g074240, Medtr4g123547, Medtr5g064840, Medtr6g078990, Medtr7g022310, Medtr2g098060, Medtr0398s0030, Medtr7g090630, Medtr6g472250, Medtr5g016720, Medtr1g022375, Medtr5g077170, Medtr3g089540, Medtr0466s0020, Medtr1g104850, Medtr3g104150, Medtr3g024060, Medtr2g064470, Medtr4g123040, Medtr4g081360, Medtr8g078830,
Medtr6g027480, Medtr4g116530, Medtr7g069640, Medtr5g059890, Medtr6g038020, Medtr7g086770, Medtr3g096760, Medtr2g017800, Medtr1g056840, Medtr5g094520, Medtr1g090693, Medtr4g071900, Medtr4g083570, Medtr5g083960, Medtr2g017885, Medtr2g094180, Medtr7g087130, Medtr3g077860, Medtr5g027840, Medtr2g062940, Medtr6g071410, Medtr2g062930, Medtr8g095110, Medtr8g432490, Medtr5g039050,
Medtr3g098390, Medtr1g029450, Medtr4g011030, Medtr4g088430, Medtr7g081695, Medtr5g009410, Medtr2g093685, Medtr8g432450, Medtr0212s0040, Medtr8g079040, Medtr8g069775, Medtr3g110375, Medtr5g020860, Medtr2g074950, Medtr6g070890, Medtr2g038580, Medtr2g015270, Medtr6g087755, Medtr1g019130, Medtr2g008850, Medtr6g472310, Medtr5g026370, Medtr7g056163, Medtr8g028215, Medtr3g011300,
Medtr3g065490, Medtr1g112510, Medtr0227s0030, Medtr8g100065, Medtr5g083500, Medtr4g086260, Medtr5g059920, Medtr1g017700, Medtr4g051177, Medtr8g022950, Medtr1g056880, Medtr5g068530, Medtr8g035600, Medtr4g125470, Medtr2g038625, Medtr7g013770, Medtr3g104140, Medtr4g033400, Medtr7g064190, Medtr0002s0750, Medtr4g051375, Medtr5g035090, Medtr6g082920, Medtr8g105630, Medtr1g075570,
Medtr1g029690, Medtr6g033010

Regulon: Medtr1g015140 targets
